5-phospho-alpha-D-ribose 1-diphosphate biosynthesis in Metabacillus mangrovi

Class: Metabolic intermediate biosynthesis. Proteins placed by automatic annotation (unreviewed entries).

Sub-pathway: 5-phospho-alpha-D-ribose 1-diphosphate from D-ribose 5-phosphate (route I)
Step 1 of 1: ribose-phosphate diphosphokinase (EC 2.7.6.1). Genes: prs (GKZ89_17800, A0A7X2S8J2)
  D-ribose 5-phosphate + ATP = 5-phospho-alpha-D-ribose 1-diphosphate + AMP + H(+) [RHEA:15609]

Not placed at a step:
Member: phosphopentomutase (EC 5.4.2.7). Genes: deoB (GKZ89_02480, A0A7X2V3Q6)
  alpha-D-ribose 1-phosphate = D-ribose 5-phosphate [RHEA:18793]
  2-deoxy-alpha-D-ribose 1-phosphate = 2-deoxy-D-ribose 5-phosphate [RHEA:27658]
